Pantothenate/CoA biosynthesis in Superficieibacter HKU1

Genome GCF_029319185.1 (Gammaproteobacteria); 8 of 13 orthologous groups present.

- PanB, Ketopantoate hydroxymethyltransferase (COG0413; EC 2.1.2.11): P0H77_RS04905 (WP_276163827.1, 263 aa)
  (6R)-5,10-methylene-5,6,7,8-tetrahydrofolate + 3-methyl-2-oxobutanoate + H2O = 2-dehydropantoate + (6S)-5,6,7,8-tetrahydrofolate
- PanE, Ketopantoate reductase (COG1893; EC 1.1.1.169): P0H77_RS06010 (WP_276164008.1, 303 aa), P0H77_RS06395 (WP_276164079.1, 296 aa)
  (R)-pantoate + NADP(+) = 2-dehydropantoate + NADPH + H(+)
- PanD, Aspartate 1-decarboxylase (COG0853; EC 4.1.1.11): P0H77_RS04890 (WP_276163825.1, 126 aa)
  L-aspartate + H(+) = beta-alanine + CO2
- PanC, Pantothenate synthetase (pantoate--beta-alanine ligase, AMP-forming) (COG0414; EC 6.3.2.1): P0H77_RS04900 (WP_276163826.1, 283 aa)
  (R)-pantoate + beta-alanine + ATP = (R)-pantothenate + AMP + diphosphate + H(+)
- CoaA, Pantothenate kinase (COG1072; EC 2.7.1.33): P0H77_RS17910 (WP_276158631.1, 235 aa), P0H77_RS21620 (WP_176916923.1, 316 aa)
  (R)-pantothenate + ATP = (R)-4'-phosphopantothenate + ADP + H(+)
- CoaBC, Phosphopantothenoylcysteine synthetase (COG0452; EC 4.1.1.36;EC 6.3.2.5): P0H77_RS00845 (WP_276165213.1, 403 aa)
  N-[(R)-4-phosphopantothenoyl]-L-cysteine + H(+) = (R)-4'-phosphopantetheine + CO2; (R)-4'-phosphopantothenate + L-cysteine + CTP = N-[(R)-4-phosphopantothenoyl]-L-cysteine + CMP + diphosphate + H(+)
- CoaD, Phosphopantetheine adenylyltransferase (COG0669; EC 2.7.7.3): P0H77_RS00870 (WP_276161127.1, 159 aa)
  (R)-4'-phosphopantetheine + ATP + H(+) = 3'-dephospho-CoA + diphosphate
- CoaE, Dephospho-CoA kinase (COG0237; EC 2.7.1.24): P0H77_RS04650 (WP_276163787.1, 206 aa)
  3'-dephospho-CoA + ATP = ADP + CoA + H(+)
Not found in this genome: GadA (COG0076), aPPS (COG1701), PanK (COG5146), PoK (COG1829), CAB4 (COG1019)
